Pathway: Cobalamin transport and metabolism - Gracilinema caldarium
KEGG pathway scd04980
Organism: Gracilinema caldarium (Prokaryotes > Bacteria > Spirochaetota > Gracilinema)
Genes are placed on KEGG's reference pathway by orthology. The organism may not use every step.
Class: Organismal Systems > Digestive system

## Interactions and regulation (reference wiring, genes placed by orthology)
  Spica_0188 [MMAB] activates Cob(II)alamin by binding.

## Genes
  Spica_2832: methionine synthase [K00548; EC 2.1.1.13]
  Spica_0188: ATP/cobalamin adenosyltransferase [K00798; EC 2.5.1.17]
